Organism: Oreotrochilus melanogaster. Proteins placed by automatic annotation (unreviewed entries).

Member: sphingomyelin phosphodiesterase (EC 3.1.4.12). Genes: Smpd3 (OREMEL_R01427, A0A7L3N6A9)
  a sphingomyelin + H2O = phosphocholine + an N-acylsphing-4-enine + H(+) [RHEA:19253]
  an N-(acyl)-sphingosylphosphocholine + H2O = an N-acyl-sphingoid base + phosphocholine + H(+) [RHEA:45300]
  1-hexadecanoyl-sn-glycero-3-phosphocholine + H2O = 1-hexadecanoyl-sn-glycerol + phosphocholine + H(+) [RHEA:41119]
  1-O-octadecyl-sn-glycero-3-phosphocholine + H2O = 1-O-octadecyl-sn-glycerol + phosphocholine + H(+) [RHEA:39923]
  a sphingosylphosphocholine + H2O = a sphingoid base + phosphocholine + H(+) [RHEA:45296]
  N-(hexadecanoyl)-sphing-4-enine-1-phosphocholine + H2O = N-hexadecanoylsphing-4-enine + phosphocholine + H(+) [RHEA:45644]
  N-(15Z-tetracosenoyl)sphing-4-enine-1-phosphocholine + H2O = N-(15Z-tetracosenoyl)-sphing-4-enine + phosphocholine + H(+) [RHEA:45320]
  N-(tetracosanoyl)-sphing-4-enine-1-phosphocholine + H2O = N-tetracosanoyl-sphing-4-enine + phosphocholine + H(+) [RHEA:45324]
Member: ceramidase (EC 3.5.1.23). Genes: Acer1 (OREMEL_R02333, A0A7L3NHU2), Acer3 (OREMEL_R05228, A0A7L3NKB5), Acer2 (OREMEL_R01075, A0A7L3NNA9)
  an N-acylsphing-4-enine + H2O = sphing-4-enine + a fatty acid [RHEA:20856]
  N-(9Z-octadecenoyl)-sphing-4-enine + H2O = sphing-4-enine + (9Z)-octadecenoate [RHEA:41299]
  an N-acylsphinganine + H2O = sphinganine + a fatty acid [RHEA:33551]
Member. Genes: Cers6 (OREMEL_R01472, A0A7L3N220), Cers2 (OREMEL_R13575, A0A7L3NBG1), Cers1 (OREMEL_R03391, A0A7L3NBW3), Cers4 (OREMEL_R09317, A0A7L3NFB1), Cers5 (OREMEL_R07049, A0A7L3NJ34)
  sphinganine + octadecanoyl-CoA = N-(octadecanoyl)-sphinganine + CoA + H(+) [RHEA:36547]
Member. Genes: Ugcg (OREMEL_R07663, A0A7L3N444)
  N-(9Z-octadecenoyl)-sphing-4-enine + UDP-alpha-D-xylose = beta-D-xylosyl-(1<->1')-N-(9Z-octadecenoyl)-sphing-4-enine + UDP + H(+) [RHEA:70247]
  UDP-alpha-D-xylose + an N-acylsphing-4-enine = a beta-D-xylosyl-(1<->1')-N-acylsphing-4-enine + UDP + H(+) [RHEA:70243]
Other members. Genes: Sptssb_0 (OREMEL_R10107, A0A7L3N9W1), Sptssb_1 (OREMEL_R12467, A0A7L3NT87)

Pathway: sphingolipid metabolism (lipid metabolism) in Oreotrochilus melanogaster.
